Organism: Spirodela polyrhiza
Source: MapMan bin assignment (MapMan store resource 545)

Genes assigned to this bin (1):
- spipo22g0020900

MapMan bin: Vesicle trafficking > endocytic trafficking > ESCRT-mediated sorting > ESCRT-II complex > component VPS36
Identifier: 22.3.1.2.3
Parent bin: Vesicle trafficking > endocytic trafficking > ESCRT-mediated sorting > ESCRT-II complex
